Organism: Arenicella xantha. Proteins placed by automatic annotation (unreviewed entries).

Sub-pathway: D-ribose 5-phosphate from D-ribulose 5-phosphate (non-oxidative stage)
Step 1 of 1: ribose-5-phosphate isomerase (EC 5.3.1.6). Genes: rpiA (DFR28_101876, A0A395JPB5)
  aldehydo-D-ribose 5-phosphate = D-ribulose 5-phosphate [RHEA:14657]

Sub-pathway: D-glyceraldehyde 3-phosphate and beta-D-fructose 6-phosphate from D-ribose 5-phosphate and D-xylulose 5-phosphate (non-oxidative stage)
Step 2 of 3: transaldolase (EC 2.2.1.2). Genes: tal (DFR28_101113, A0A395JM63), tal (DFR28_1021112, A0A395JSK0)
  D-sedoheptulose 7-phosphate + D-glyceraldehyde 3-phosphate = D-erythrose 4-phosphate + beta-D-fructose 6-phosphate [RHEA:17053]

Sub-pathway: D-ribulose 5-phosphate from D-glucose 6-phosphate (oxidative stage)
Step 1 of 3: glucose-6-phosphate dehydrogenase (NADP(+)) (EC 1.1.1.49); glucose-6-phosphate dehydrogenase [NAD(P)(+)] (EC 1.1.1.363). Genes: zwf (DFR28_103172, A0A395JHY8)
  D-glucose 6-phosphate + NADP(+) = 6-phospho-D-glucono-1,5-lactone + NADPH + H(+) [RHEA:15841]
Step 2 of 3: 6-phosphogluconolactonase (EC 3.1.1.31). Genes: pgl (DFR28_103173, A0A395JLA1)
  6-phospho-D-glucono-1,5-lactone + H2O = 6-phospho-D-gluconate + H(+) [RHEA:12556]

Pathway: pentose phosphate pathway (carbohydrate degradation) in Arenicella xantha.
